Mureine biosynthesis in Entomospira culicis BR151

Genome GCF_028748145.1 (Spirochaetota); 11 of 11 orthologous groups present.

- MurA, UDP-N-acetylglucosamine enolpyruvyl transferase (COG0766; EC 2.5.1.7): PVA46_RS05925 (WP_167695832.1, 426 aa)
  phosphoenolpyruvate + UDP-N-acetyl-alpha-D-glucosamine = UDP-N-acetyl-3-O-(1-carboxyvinyl)-alpha-D-glucosamine + phosphate
- MurB, UDP-N-acetylmuramate dehydrogenase (COG0812; 1.3.1.98): PVA46_RS07105 (WP_167696043.1, 317 aa)
  UDP-N-acetyl-alpha-D-muramate + NADP(+) = UDP-N-acetyl-3-O-(1-carboxyvinyl)-alpha-D-glucosamine + NADPH + H(+)
- MurC, UDP-N-acetylmuramate-alanine ligase (COG0773; EC 6.3.2.8): PVA46_RS02040 (WP_167695108.1, 475 aa)
  UDP-N-acetyl-alpha-D-muramate + L-alanine + ATP = UDP-N-acetyl-alpha-D-muramoyl-L-alanine + ADP + phosphate + H(+)
- MurD, UDP-N-acetylmuramoylalanine-D-glutamate ligase (COG0771; EC 6.3.2.9): PVA46_RS04915 (WP_167695645.1, 482 aa)
  UDP-N-acetyl-alpha-D-muramoyl-L-alanine + D-glutamate + ATP = UDP-N-acetyl-alpha-D-muramoyl-L-alanyl-D-glutamate + ADP + phosphate + H(+)
- MurE, UDP-N-acetylmuramyl tripeptide synthase (COG0769; EC 6.3.2.13): PVA46_RS02980 (WP_167695276.1, 493 aa)
  UDP-N-acetyl-alpha-D-muramoyl-L-alanyl-D-glutamate + meso-2,6-diaminopimelate + ATP = UDP-N-acetyl-alpha-D-muramoyl-L-alanyl-gamma-D-glutamyl-meso-2,6-diaminopimelate + ADP + phosphate + H(+)
- MurF, UDP-N-acetylmuramyl pentapeptide synthase (COG0770; EC 6.3.2.10): PVA46_RS05395 (WP_167695733.1, 474 aa)
  UDP-N-acetyl-alpha-D-muramoyl-L-alanyl-gamma-D-glutamyl-L-lysine + D-alanyl-D-alanine + ATP = UDP-N-acetyl-alpha-D-muramoyl-L-alanyl-gamma-D-glutamyl-L-lysyl-D-alanyl-D-alanine + ADP + phosphate + H(+)
- Rfe, UDP-N-acetylmuramyl pentapeptide phosphotransferase/UDP-N-acetylglucosamine-1-phosphate transferase (COG0472; EC 2.7.8.13): PVA46_RS05400 (WP_167695734.1, 386 aa)
  UDP-N-acetyl-alpha-D-muramoyl-L-alanyl-gamma-D-glutamyl-L-lysyl-D-alanyl-D-alanine + di-trans,octa-cis-undecaprenyl phosphate = Mur2Ac(oyl-L-Ala-gamma-D-Glu-L-Lys-D-Ala-D-Ala)-di-trans,octa-cis-undecaprenyl diphosphate + UMP
- MurG, UDP-N-acetylglucosamine:LPS N-acetylglucosamine transferase (COG0707; EC 2.4.1.227): PVA46_RS02610 (WP_167695207.1, 357 aa)
  Mur2Ac(oyl-L-Ala-gamma-D-Glu-L-Lys-D-Ala-D-Ala)-di-trans,octa-cis-undecaprenyl diphosphate + UDP-N-acetyl-alpha-D-glucosamine = beta-D-GlcNAc-(1->4)-Mur2Ac(oyl-L-Ala-gamma-D-Glu-L-Lys-D-Ala-D-Ala)-di-trans,octa-cis-undecaprenyl diphosphate + UDP + H(+)
- MurI, Glutamate racemase (COG0796; EC 5.1.1.3): PVA46_RS07400 (WP_167696098.1, 264 aa)
  L-glutamate = D-glutamate
- DdlA, D-alanine-D-alanine ligase (COG1181; EC 6.3.2.4): PVA46_RS03410 (WP_167695356.1, 350 aa)
  2 D-alanine + ATP = D-alanyl-D-alanine + ADP + phosphate + H(+)
- Alr, Alanine racemase (COG0787; EC 5.1.1.1): PVA46_RS06565 (WP_167695943.1, 371 aa)
  L-alanine = D-alanine
